(R,R)-butane-2,3-diol biosynthesis in Mangrovibacter phragmitis

Class: Polyol metabolism. Proteins placed by automatic annotation (unreviewed entries).

Sub-pathway: (R,R)-butane-2,3-diol from pyruvate
Step 2 of 3: acetolactate decarboxylase (EC 4.1.1.5). Genes: A9B99_15875 (A0A1B7KZD0)
  (2S)-2-acetolactate + H(+) = (R)-acetoin + CO2 [RHEA:21580]
